O-Antigen nucleotide sugar biosynthesis - Mycobacterium ostraviense
KEGG pathway mot00541
Organism: Mycobacterium ostraviense (Prokaryotes > Bacteria > Actinomycetota > Mycobacterium)
Derived from the reference map by orthology, which does not show that the pathway is active here.
Only part of this genome's gene assignments is listed here.
Class: Metabolism > Glycan biosynthesis and metabolism

[dTDP-L-Rha biosynthesis, Glc-1P => dTDP-L-Rha (module M00793, complete in this genome)]
1) D-Glucose 1-phosphate => dTDP-glucose. dTTP + D-Glucose 1-phosphate <=> Diphosphate + dTDP-glucose (R02328, EC 2.7.7.24). Catalysed by glucose-1-phosphate thymidylyltransferase: rfbA (LTS72_22860).
2) dTDP-glucose => dTDP-4-oxo-6-deoxy-D-glucose. dTDP-glucose <=> dTDP-4-oxo-6-deoxy-D-glucose + H2O (R06513, EC 4.2.1.46). Catalysed by dTDP-glucose 4,6-dehydratase: LTS72_27055.
3) dTDP-4-oxo-6-deoxy-D-glucose <=> dTDP-4-dehydro-beta-L-rhamnose (R06514, EC 5.1.3.13). Catalysed by dTDP-4-dehydrorhamnose 3,5-epimerase: rfbC (LTS72_20225).
4) dTDP-4-dehydro-beta-L-rhamnose => dTDP-L-rhamnose. dTDP-L-rhamnose + NADP+ <=> dTDP-4-dehydro-beta-L-rhamnose + NADPH + H+ (R02777, EC 1.1.1.133). Catalysed by dTDP-4-dehydrorhamnose reductase: rfbD (LTS72_19005).

[CDP-Abe biosynthesis, Glc-1P => CDP-Abe (module M01030, partly present)]
1) D-Glucose 1-phosphate <=> CDP-glucose. CTP + D-Glucose 1-phosphate <=> Diphosphate + CDP-glucose (R00956, EC 2.7.7.33). Catalysed by glucose-1-phosphate cytidylyltransferase: rfbF (LTS72_12715).
2) CDP-glucose => CDP-4-dehydro-6-deoxy-D-glucose. CDP-glucose <=> CDP-4-dehydro-6-deoxy-D-glucose + H2O (R02426, EC 4.2.1.45). Catalysed by CDP-glucose 4,6-dehydratase: rfbG (LTS72_12705).
3) CDP-4-dehydro-6-deoxy-D-glucose => CDP-4-dehydro-3,6-dideoxy-D-glucose. CDP-4-dehydro-3,6-dideoxy-D-glucose + NAD+ + H2O <=> CDP-4-dehydro-6-deoxy-D-glucose + NADH + H+ (R03391, EC 1.17.1.1). Catalysed by CDP-4-dehydro-6-deoxyglucose reductase, E1: rfbH (LTS72_12710). Alternatively: CDP-4-dehydro-3,6-dideoxy-D-glucose + NADP+ + H2O <=> CDP-4-dehydro-6-deoxy-D-glucose + NADPH + H+ (R03392, EC 1.17.1.1). Catalysed by CDP-4-dehydro-6-deoxyglucose reductase, E1: rfbH.
4) CDP-4-dehydro-3,6-dideoxy-D-glucose => CDP-abequose. Reaction R08711.

[ADP-LDmanHep biosynthesis, sedoheptulose-7P => ADP-LDmanHep (module M00064, partly present)]
1) Sedoheptulose 7-phosphate <=> D-glycero-beta-D-manno-Heptose 7-phosphate (R05645, EC 5.3.1.28). Catalysed by D-sedoheptulose 7-phosphate isomerase: LTS72_15460.
2) D-glycero-beta-D-manno-Heptose 7-phosphate => D-glycero-beta-D-manno-Heptose 1,7-bisphosphate. ATP + D-glycero-beta-D-manno-Heptose 7-phosphate <=> ADP + D-glycero-beta-D-manno-Heptose 1,7-bisphosphate (R05646, EC 2.7.1.167). Catalysed by D-beta-D-heptose 7-phosphate kinase / D-beta-D-heptose 1-phosphate adenosyltransferase: rfaE2 (LTS72_27080).
3) D-glycero-beta-D-manno-Heptose 1,7-bisphosphate => D-glycero-beta-D-manno-Heptose 1-phosphate. Reaction R05647.
4) D-glycero-beta-D-manno-Heptose 1-phosphate => ADP-D-glycero-beta-D-manno-heptose. ATP + D-glycero-beta-D-manno-Heptose 1-phosphate <=> Diphosphate + ADP-D-glycero-beta-D-manno-heptose (R05644, EC 2.7.7.70). Catalysed by D-beta-D-heptose 7-phosphate kinase / D-beta-D-heptose 1-phosphate adenosyltransferase: rfaE2.
5) ADP-D-glycero-beta-D-manno-heptose => ADP-L-glycero-beta-D-manno-heptose. Reaction R05176.

[GDP-D-Rha4NFormyl biosynthesis, GDP-Man => GDP-D-Rha4N => GDP-D-Rha4NFormyl (module M01034, partly present)]
1) GDP-mannose => GDP-4-dehydro-6-deoxy-D-mannose. GDP-mannose <=> GDP-4-dehydro-6-deoxy-D-mannose + H2O (R00888, EC 4.2.1.47). Catalysed by GDPmannose 4,6-dehydratase: gmd (LTS72_16350).
2) GDP-4-dehydro-6-deoxy-D-mannose => GDP-4-amino-4,6-dideoxy-alpha-D-mannose. GDP-4-amino-4,6-dideoxy-alpha-D-mannose + 2-Oxoglutarate <=> GDP-4-dehydro-6-deoxy-D-mannose + L-Glutamate (R10460, EC 2.6.1.102). Catalysed by perosamine synthetase: LTS72_07930.
3) GDP-4-amino-4,6-dideoxy-alpha-D-mannose => GDP-N-formyl-alpha-D-perosamine. Reaction R12790.

[Further reactions]
- Sedoheptulose 7-phosphate <=> D-glycero-alpha-D-manno-Heptose 7-phosphate (R09769, EC 5.3.1.28). Catalysed by D-sedoheptulose 7-phosphate isomerase: LTS72_15460.
- N-Acetyl-alpha-D-glucosamine 1-phosphate => UDP-N-acetyl-alpha-D-glucosamine. UTP + N-Acetyl-alpha-D-glucosamine 1-phosphate <=> Diphosphate + UDP-N-acetyl-alpha-D-glucosamine (R00416, EC 2.7.7.23). Catalysed by bifunctional UDP-N-acetylglucosamine pyrophosphorylase / glucosamine-1-phosphate N-acetyltransferase: glmU (LTS72_02910).

[Modules complete in this genome]
- dTDP-L-Rha biosynthesis, Glc-1P => dTDP-L-Rha (M00793)
